iMK735 (YeastsModels): Methionine Metabolism
Organism: Yarrowia lipolytica CLIB122
16 reactions and 13 genes.

1. cystathione b lyase peroxisomal, EC 4.4.1.8
   L Cystathionine + H2O → L Homocysteine + Ammonium + Pyruvate  (peroxisome)
   Genes: YALI0D00605g

2. homoserine O trans acetylase, EC 2.3.1.31
   Acetyl CoA + L Homoserine ⇌ O Acetyl L homoserine + CoA  (cytosol)
   Genes: YALI0C24233g and YALI0E00836g

3. O acetylhomoserine thiol lyase, EC 2.5.1.49
   O Acetyl L homoserine + Methanethiol → Acetate + H + L Methionine  (cytosol)
   Genes: YALI0D25168g

4. methionine adenosyltransferase, EC 2.5.1.6
   ATP + H2O + L Methionine → S Adenosyl L methionine + Phosphate + Diphosphate  (cytosol)
   Genes: YALI0B14509g

5. diphthine synthase, EC 2.1.1.98
   S Adenosyl L methionine + 2 3 Carboxy 3 aminopropyl L histidine → S Adenosyl L homocysteine + 2 3 Carboxy 3 methylammonio propyl L histidine + H  (cytosol)
   Genes: YALI0F17138g

6. adenosylhomocysteinase, EC 3.3.1.1
   S Adenosyl L homocysteine + H2O → Adenosine + L Homocysteine  (cytosol)
   Genes: YALI0F11759g

7. methionine synthase, EC 2.1.1.13
   5 Methyltetrahydrofolate + L Homocysteine → L Methionine + 5 6 7 8 Tetrahydrofolate  (cytosol)
   Genes: YALI0E12683g

8. Methionyl tRNA synthetase, EC 6.1.1.10
   ATP + L Methionine + tRNA Met R → AMP + L Methionyl tRNA Met + Diphosphate  (cytosol)
   Genes: YALI0D03619g and YALI0F29843g

9. 5 methyltetrahydropteroyltriglutamate homocysteine S methyltransferase, EC 2.1.1.14
   L Homocysteine + 5 Methyltetrahydropteroyltri L glutamate → Tetrahydropteroyltri L glutamate + L Methionine  (cytosol)
   Genes: YALI0E12683g

10. O acetylhomoserine thiol lyase, EC 2.5.1.49
   O Acetyl L homoserine + Hydrogen sulfide → Acetate + H + L Homocysteine  (cytosol)
   Genes: YALI0D25168g

11. metb1, EC 2.5.1.48
   O Acetyl L homoserine + L Cysteine → Acetate + L Cystathionine + H  (cytosol)
   Genes: YALI0D17402g

12. cystathionine g lyase, EC 4.4.1.1
   L Cystathionine + H2O → 2 Oxobutanoate + L Cysteine + Ammonium  (cytosol)
   Genes: YALI0F05874g

13. O succinylhomoserine lyase elimination reversible, EC 4.2.99.9
   H2O + O Succinyl L homoserine ⇌ 2 Oxobutanoate + H + Ammonium + Succinate  (cytosol)
   Genes: (YALI0C22088g) or (YALI0D17402g)

14. O succinylhomoserine lyase L cysteine, EC 2.5.1.48
   L Cysteine + O Succinyl L homoserine → L Cystathionine + H + Succinate  (cytosol)
   Genes: (YALI0C22088g) or (YALI0D17402g)

15. cystathionine b lyase, EC 4.4.1.8
   L Cystathionine + H2O → L Homocysteine + Ammonium + Pyruvate  (cytosol)
   Genes: YALI0D00605g

16. methionyl tRNA synthetase mitochondrial, EC 6.1.1.10
   ATP + L Methionine + tRNA Met R → AMP + L Methionyl tRNA Met + Diphosphate  (mitochondria)
   Genes: YALI0D03619g and YALI0F29843g